Ribosome 50S subunit in Candidatus Gromoviella agglomerans Sp8-1

Genome GCF_021065005.1 (Alphaproteobacteria); 32 of 33 orthologous groups present.

- RplA, Ribosomal protein L1 (COG0081): Gromo_RS02245 (WP_231158837.1, 237 aa)
- RplB, Ribosomal protein L2 (COG0090): Gromo_RS02310 (WP_231158849.1, 287 aa)
- RplC, Ribosomal protein L3 (COG0087): Gromo_RS02295 (WP_231158847.1, 156 aa)
- RplD, Ribosomal protein L4 (COG0088): Gromo_RS02300 (WP_274381151.1, 212 aa)
- RplE, Ribosomal protein L5 (COG0094): Gromo_RS02355 (WP_231158858.1, 187 aa)
- RplF, Ribosomal protein L6P/L9E (COG0097): Gromo_RS02370 (WP_231158861.1, 198 aa)
- RplI, Ribosomal protein L9 (COG0359): Gromo_RS01585 (WP_231158722.1, 152 aa)
- RplJ, Ribosomal protein L10 (COG0244): Gromo_RS02250 (WP_231158838.1, 160 aa)
- RplK, Ribosomal protein L11 (COG0080): Gromo_RS02240 (WP_231158836.1, 180 aa)
- RplL, Ribosomal protein L7/L12 (COG0222): Gromo_RS02255 (WP_231158839.1, 120 aa)
- RplM, Ribosomal protein L13 (COG0102): Gromo_RS02450 (WP_231158877.1, 149 aa)
- RplN, Ribosomal protein L14 (COG0093): Gromo_RS02345 (WP_231158856.1, 119 aa)
- RplO, Ribosomal protein L15 (COG0200): Gromo_RS02385 (WP_231158864.1, 151 aa)
- RplP, Ribosomal protein L16/L10AE (COG0197): Gromo_RS02330 (WP_231158853.1, 150 aa)
- RplQ, Ribosomal protein L17 (COG0203): Gromo_RS00995 (WP_231159156.1, 121 aa)
- RplR, Ribosomal protein L18 (COG0256): Gromo_RS02375 (WP_231158862.1, 128 aa)
- RplS, Ribosomal protein L19 (COG0335): Gromo_RS02050 (WP_231158805.1, 128 aa)
- RplT, Ribosomal protein L20 (COG0292): Gromo_RS01235 (WP_231158664.1, 115 aa)
- RplU, Ribosomal protein L21 (COG0261): Gromo_RS01355 (WP_231158686.1, 105 aa)
- RplV, Ribosomal protein L22 (COG0091): Gromo_RS02320 (WP_231158851.1, 130 aa)
- RplW, Ribosomal protein L23 (COG0089): Gromo_RS02305 (WP_231158848.1, 100 aa)
- RplX, Ribosomal protein L24 (COG0198): Gromo_RS02350 (WP_231158857.1, 109 aa)
- RplY, Ribosomal protein L25 (general stress protein Ctc) (COG1825): Gromo_RS00540 (WP_231159026.1, 196 aa)
- RpmA, Ribosomal protein L27 (COG0211): Gromo_RS01360 (WP_231158687.1, 88 aa)
- RpmB, Ribosomal protein L28 (COG0227): Gromo_RS00950 (WP_231159137.1, 102 aa)
- RpmC, Ribosomal protein L29 (COG0255): Gromo_RS02335 (WP_231158854.1, 60 aa)
- RpmE, Ribosomal protein L31 (COG0254): Gromo_RS01315 (WP_231158679.1, 74 aa)
- RpmF, Ribosomal protein L32 (COG0333): Gromo_RS00840 (WP_231159102.1, 61 aa)
- RpmG, Ribosomal protein L33 (COG0267): Gromo_RS01690 (WP_231158739.1, 54 aa)
- RpmH, Ribosomal protein L34 (COG0230): Gromo_RS01050 (WP_231159205.1, 43 aa)
- RpmI, Ribosomal protein L35 (COG0291): Gromo_RS01230 (WP_231158663.1, 68 aa)
- RpmJ, Ribosomal protein L36 (COG0257): Gromo_RS00470 (WP_231159013.1, 41 aa)
Not found in this genome: RpmD (COG1841)
